Ligand: AT3G15720
Organism: Arabidopsis thaliana

Receptors in cell-cell communication lists:
PMR6 (Probable pectate lyase 13): listed by PlantPhoneDB; from STRING